One subsystem of Path2Models BMID000000141997, a genome-scale metabolic model of Cryptococcus neoformans var. neoformans serotype D (strain B-3501A): 4 reactions and 1 gene.
The model assigns no subsystems; reactions are grouped by the KEGG pathway of their KEGG reaction, so a group may be only a fragment of its pathway. Arrows are two-way because the pipeline did not curate directions.

1. Estradiol-17beta:NAD+ 17-oxidoreductase, EC 1.1.1.51, 1.1.1.62
   H(+) + NADH(2-) + estrone <-> 17beta-estradiol + NAD(+)  (intracellular)
   Genes: CNBH0660
   KEGG R02352

2. Estradiol-17beta:NADP+ 17-oxidoreductase, EC 1.1.1.51, 1.1.1.62
   H(+) + estrone + NADPH <-> 17beta-estradiol + NADP(+)  (intracellular)
   Genes: CNBH0660
   KEGG R02353

3. Estriol:NADP+ 17-oxidoreductase, EC 1.1.1.62
   H(+) + 16alpha-hydroxyestrone + NADPH <-> estriol + NADP(+)  (intracellular)
   Genes: CNBH0660
   KEGG R04682

4. Estriol:NAD+ 17-oxidoreductase, EC 1.1.1.62
   H(+) + NADH(2-) + 16alpha-hydroxyestrone <-> estriol + NAD(+)  (intracellular)
   Genes: CNBH0660
   KEGG R04681

Subsystem: Steroid hormone biosynthesis